Phenylalanine, tyrosine and tryptophan biosynthesis - Pyrococcus woesei
KEGG pathway pwe00400
Organism: Pyrococcus woesei (Prokaryotes > Archaea > Methanobacteriota > Pyrococcus)
Derived from the reference map by orthology, which does not show that the pathway is active here.
Only part of this genome's gene assignments is listed here.
Class: Metabolism > Amino acid metabolism

Tryptophan biosynthesis, chorismate => tryptophan (module M00023, complete in this genome):
(1) Chorismate => Anthranilate. Chorismate + Ammonia <=> Anthranilate + Pyruvate + H2O (R00985, EC 4.1.3.27). Catalysed by anthranilate synthase component II: ACMFNG_01205. Alternatively: Chorismate + L-Glutamine <=> Anthranilate + Pyruvate + L-Glutamate (R00986, EC 4.1.3.27). Catalysed by anthranilate synthase component II: ACMFNG_01205.
(2) Anthranilate <=> N-(5-Phospho-D-ribosyl)anthranilate. N-(5-Phospho-D-ribosyl)anthranilate + Diphosphate <=> Anthranilate + 5-Phospho-alpha-D-ribose 1-diphosphate (R01073, EC 2.4.2.18). Catalysed by anthranilate phosphoribosyltransferase: trpD (ACMFNG_01215).
(3) N-(5-Phospho-D-ribosyl)anthranilate <=> 1-(2-Carboxyphenylamino)-1-deoxy-D-ribulose 5-phosphate. Reaction R03509.
(4) 1-(2-Carboxyphenylamino)-1-deoxy-D-ribulose 5-phosphate <=> Indoleglycerol phosphate. Reaction R03508.
(5) Indoleglycerol phosphate <=> L-Tryptophan. L-Serine + Indoleglycerol phosphate <=> L-Tryptophan + D-Glyceraldehyde 3-phosphate + H2O (R02722, EC 4.2.1.20). Catalysed by tryptophan synthase alpha chain: trpA (ACMFNG_01190).

Shikimate pathway, phosphoenolpyruvate + erythrose-4P => chorismate (module M00022, partly present):
(1) Phosphoenolpyruvate + D-Erythrose 4-phosphate => 2-Dehydro-3-deoxy-D-arabino-heptonate 7-phosphate. Phosphoenolpyruvate + D-Erythrose 4-phosphate + H2O <=> 2-Dehydro-3-deoxy-D-arabino-heptonate 7-phosphate + Orthophosphate (R01826, EC 2.5.1.54). Catalysed by 3-deoxy-7-phosphoheptulonate synthase: aroF (ACMFNG_01115).
(2) 2-Dehydro-3-deoxy-D-arabino-heptonate 7-phosphate => 3-Dehydroquinate. 2-Dehydro-3-deoxy-D-arabino-heptonate 7-phosphate <=> 3-Dehydroquinate + Orthophosphate (R03083, EC 4.2.3.4). Catalysed by 3-dehydroquinate synthase: aroB (ACMFNG_01120).
(3) 3-Dehydroquinate <=> 3-Dehydroshikimate. Reaction R03084.
(4) 3-Dehydroshikimate <=> Shikimate. Reaction R02413.
(5) Shikimate => Shikimate 3-phosphate. Reaction R02412.
(6) Shikimate 3-phosphate <=> 5-O-(1-Carboxyvinyl)-3-phosphoshikimate. Phosphoenolpyruvate + Shikimate 3-phosphate <=> Orthophosphate + 5-O-(1-Carboxyvinyl)-3-phosphoshikimate (R03460, EC 2.5.1.19). Catalysed by 3-phosphoshikimate 1-carboxyvinyltransferase: aroA (ACMFNG_01160).
(7) 5-O-(1-Carboxyvinyl)-3-phosphoshikimate => Chorismate. 5-O-(1-Carboxyvinyl)-3-phosphoshikimate <=> Chorismate + Orthophosphate (R01714, EC 4.2.3.5). Catalysed by chorismate synthase: aroC (ACMFNG_01165).

Further reactions:
  Indoleglycerol phosphate <=> Indole. Indoleglycerol phosphate <=> Indole + D-Glyceraldehyde 3-phosphate (R02340, EC 4.2.1.20). Catalysed by tryptophan synthase alpha chain: trpA.
  Indole => L-Tryptophan. L-Serine + Indole <=> L-Tryptophan + H2O (R00674, EC 4.2.1.20). Catalysed by tryptophan synthase alpha chain: trpA.

Modules complete in this genome:
  Tryptophan biosynthesis, chorismate => tryptophan (M00023)
